Hydrogen sulfide biosynthesis in Mycolicibacterium obuense

Class: Sulfur metabolism. Proteins placed by automatic annotation (unreviewed entries).

Sub-pathway: sulfite from sulfate
Step 1 of 3: sulfate adenylyltransferase (EC 2.7.7.4). Genes: cysD (WN67_01770, A0A0M2K3Z3)
  sulfate + ATP + H(+) = adenosine 5'-phosphosulfate + diphosphate [RHEA:18133]
Step 1 of 3: sulfate adenylyltransferase (EC 2.7.7.4); adenylyl-sulfate kinase (EC 2.7.1.25). Genes: cysC (WN67_25625, A0A0M2JW61), cysN (WN67_01775, A0A0M2K2Q0)
  sulfate + ATP + H(+) = adenosine 5'-phosphosulfate + diphosphate [RHEA:18133]
  adenosine 5'-phosphosulfate + ATP = 3'-phosphoadenylyl sulfate + ADP + H(+) [RHEA:24152]
